AALP_AA7G198000 targets
Arabis alpina, PlantRegMap

Method: promoter scan with the factor's binding motif, no further support

Genes with the motif in their promoter (910):
AALP_AA6G227700, AALP_AA4G125100, AALP_AA5G003600, AALP_AA1G245300, AALP_AA8G308500, AALP_AA5G092100, AALP_AAs61551U000200, AALP_AA5G107300, AALP_AA4G268500, AALP_AA4G056500, AALP_AA4G105300, AALP_AA4G213100, AALP_AA5G272600, AALP_AA2G187600, AALP_AA3G271000, AALP_AA6G315700, AALP_AA1G287900, AALP_AA2G184800, AALP_AA8G478700, AALP_AA8G039000, AALP_AA8G467400, AALP_AA8G387400, AALP_AA6G155500, AALP_AA3G028600, AALP_AA1G281600,
AALP_AA6G216600, AALP_AA3G020600, AALP_AAs49591U000200, AALP_AA7G193500, AALP_AAs49363U000200, AALP_AA3G354600, AALP_AA5G191100, AALP_AA5G049400, AALP_AA2G042000, AALP_AA3G141300, AALP_AA7G027800, AALP_AA1G076700, AALP_AA5G057400, AALP_AA5G181300, AALP_AA1G095300, AALP_AA3G330900, AALP_AA1G223500, AALP_AAs63573U000200, AALP_AA1G300100, AALP_AA7G204200, AALP_AA7G077300, AALP_AA3G189000, AALP_AAs64709U000100, AALP_AA8G011100, AALP_AA3G362900,
AALP_AA3G243300, AALP_AA7G114500, AALP_AA6G246300, AALP_AA5G274900, AALP_AA8G242200, AALP_AA6G336800, AALP_AA8G166800, AALP_AA1G033400, AALP_AA8G128300, AALP_AA6G238300, AALP_AA8G212100, AALP_AA3G324200, AALP_AA4G268800, AALP_AA8G383900, AALP_AA6G199300, AALP_AAs42301U000500, AALP_AA1G255100, AALP_AA8G487700, AALP_AAs61551U000700, AALP_AA5G094400, AALP_AA6G035800, AALP_AA4G095200, AALP_AA4G079800, AALP_AAs53925U000300, AALP_AA3G355600,
AALP_AA7G208200, AALP_AA6G009800, AALP_AA8G389300, AALP_AA8G175500, AALP_AA7G270100, AALP_AA3G297400, AALP_AA6G087600, AALP_AA4G205000, AALP_AA5G245500, AALP_AA4G026100, AALP_AA3G318600, AALP_AA3G159900, AALP_AA5G064600, AALP_AA8G323600, AALP_AA4G167900, AALP_AA4G050300, AALP_AA6G001400, AALP_AA7G205000, AALP_AA1G272300, AALP_AA8G468200, AALP_AA5G075300, AALP_AA1G225600, AALP_AA2G119300, AALP_AA3G203800, AALP_AA3G140000,
AALP_AA5G033100, AALP_AA5G275200, AALP_AA6G185400, AALP_AA4G170900, AALP_AAs66747U001700, AALP_AA6G137000, AALP_AA4G042700, AALP_AA5G168500, AALP_AA8G369500, AALP_AA8G464100, AALP_AA6G067600, AALP_AAs55843U000100, AALP_AA1G179600, AALP_AA5G101700, AALP_AA5G083900, AALP_AA3G097300, AALP_AA5G163700, AALP_AA8G049700, AALP_AA4G223100, AALP_AA5G060900, AALP_AA5G281800, AALP_AA6G095000, AALP_AA6G011400, AALP_AA8G410200, AALP_AA8G217300,
AALP_AA3G272300, AALP_AA3G335900, AALP_AA4G084500, AALP_AA1G023700, AALP_AA2G097400, AALP_AA2G180400, AALP_AA8G359800, AALP_AA8G492300, AALP_AA3G363500, AALP_AA4G062000, AALP_AA8G225700, AALP_AA7G155600, AALP_AA5G249800, AALP_AA3G066300, AALP_AA4G012400, AALP_AA7G187800, AALP_AA6G320200, AALP_AA6G067800, AALP_AA4G129400, AALP_AA7G277900, AALP_AA2G037800, AALP_AA8G181500, AALP_AA2G122000, AALP_AA3G334800, AALP_AA6G155400,
AALP_AA6G313100, AALP_AA8G446700, AALP_AA4G200300, AALP_AA7G108400, AALP_AA5G038000, AALP_AA2G165400, AALP_AA5G172600, AALP_AAs74839U000500, AALP_AAs55729U000100, AALP_AA3G153900, AALP_AA4G085900, AALP_AA1G167000, AALP_AA1G119500, AALP_AA7G144900, AALP_AA7G067200, AALP_AA5G272100, AALP_AA6G320300, AALP_AA2G109900, AALP_AA8G308700, AALP_AA8G208100, AALP_AA7G172900, AALP_AA5G036200, AALP_AA8G009300, AALP_AA2G169500, AALP_AA7G131000,
AALP_AAs60109U000100, AALP_AA4G020000, AALP_AA7G231300, AALP_AA6G095700, AALP_AA4G249700, AALP_AA5G108700, AALP_AA5G198700, AALP_AA7G047500, AALP_AA2G053100, AALP_AA3G181400, AALP_AA8G110100, AALP_AAs53505U000100, AALP_AA8G406600, AALP_AA2G184700, AALP_AA1G337800, AALP_AA1G053800, AALP_AA3G270000, AALP_AA3G102600, AALP_AA5G231200, MED17, AALP_AA7G268700, AALP_AA4G190000, AALP_AA3G079600, AALP_AA7G086800, AALP_AA8G387200,
AALP_AA8G348500, AALP_AA8G163200, AALP_AA2G231900, AALP_AA4G013400, AALP_AA4G224400, AALP_AA5G125700, AALP_AA8G202100, AALP_AA6G357900, AALP_AA8G024900, AALP_AA1G216800, AALP_AA2G107600, AALP_AA5G154800, AALP_AA1G342900, AALP_AA5G034700, AALP_AA5G009200, AALP_AA7G244700, AALP_AA3G171800, AALP_AA3G169200, AALP_AA1G100200, AALP_AA5G198000, AALP_AA8G366500, AALP_AA7G217600, AALP_AA7G182500, AALP_AA8G059400, AALP_AA4G093200,
AALP_AA3G190100, AALP_AA6G265300, AALP_AA8G462500, AALP_AA6G261600, AALP_AA3G074200, AALP_AA3G074100, AALP_AA1G296500, AALP_AA5G113100, AALP_AA7G016200, AALP_AA6G059400, AALP_AA8G184100, AALP_AAs59055U000100, AALP_AA1G146800, AALP_AA8G315700, AALP_AA5G220700, AALP_AA1G069900, AALP_AA1G069800, AALP_AA8G089700, AALP_AA5G120600, AALP_AA2G052100, AALP_AAs44594U000100, AALP_AA1G219600, AALP_AA8G172900, AALP_AAs59427U000100, AALP_AA8G326800,
AALP_AA6G001300, AALP_AA3G011300, AALP_AAs41246U000700, AALP_AA2G261500, AALP_AA1G342400, AALP_AA8G135900, AALP_AAs42262U000500, AALP_AA2G224900, AALP_AA8G460800, AALP_AA5G208300, AALP_AAs46524U000200, AALP_AA7G113400, AALP_AA1G304100, AALP_AA8G153600, AALP_AA3G359600, AALP_AA1G332800, AALP_AA4G258900, AALP_AA8G452500, AALP_AA1G300700, AALP_AA2G122900, AALP_AA6G098000, AALP_AA5G228400, AALP_AA4G258400, AALP_AA2G120400, AALP_AA7G170800,
AALP_AA8G488100, AALP_AA3G026800, AALP_AA3G154000, AALP_AA5G081500, AALP_AA5G093500, AALP_AA6G153800, AALP_AA4G057600, AALP_AA8G330100, AALP_AA8G343000, AALP_AA4G097000, AALP_AA1G253600, AALP_AA8G028700, AALP_AA1G284500, AALP_AA2G193800, AALP_AA3G071900, AALP_AA8G097200, AALP_AA4G068200, AALP_AA7G192300, AALP_AA6G137500, AALP_AA1G133100, AALP_AA8G241000, AALP_AA3G239200, AALP_AA1G136600, AALP_AA3G205300, AALP_AA1G146300,
AALP_AA6G329900, AALP_AA5G073400, AALP_AA4G030000, AALP_AA5G220300, AALP_AA5G188400, AALP_AA5G292700, AALP_AA7G191600, AALP_AA4G194800, AALP_AA7G182100, AALP_AA8G045100, AALP_AA5G119800, AALP_AA2G218200, AALP_AA5G173600, AALP_AA2G006800, AALP_AA6G190700, AALP_AA6G324400, AALP_AA3G324500, AALP_AA8G292200, AALP_AA6G222400, AALP_AAs58765U000400, AALP_AA4G145900, AALP_AAs40742U000100, AALP_AAs39140U000700, AALP_AA5G136000, AALP_AA1G210500,
AALP_AA7G000500, AALP_AA6G281400, AALP_AA1G114800, AALP_AA2G046300, AALP_AA8G324800, AALP_AA8G177600, AALP_AA2G067100, AALP_AA5G102200, AALP_AA4G238600, AALP_AA7G166300, AALP_AA6G214700, AALP_AA5G283700, AALP_AA2G176100, AALP_AAs44594U000200, AALP_AA4G258700, AALP_AA4G257200, AALP_AA4G107700, AALP_AA4G126900, AALP_AA8G244800, AALP_AA7G051400, AALP_AA8G153500, AALP_AA8G368900, AALP_AA7G111400, AALP_AA7G180400, AALP_AAs48356U000600,
AALP_AA8G204300, AALP_AAs60231U000100, AALP_AA8G104400, AALP_AA5G051300, AALP_AA6G317600, AALP_AA6G010500, AALP_AAs48252U001300, AALP_AA8G162700, AALP_AA7G011100, AALP_AA3G251500, AALP_AA4G107400, AALP_AA4G157300, AALP_AA6G087500, AALP_AA7G063600, AALP_AA3G253700, AALP_AA1G015600, AALP_AA5G078200, AALP_AAs66918U000700, AALP_AA8G461100, AALP_AA4G182500, AALP_AA3G366200, AALP_AA4G148200, AALP_AA4G125200, AALP_AA1G269200, AALP_AA6G307900,
AALP_AA6G274300, AALP_AA2G177300, AALP_AA8G333000, AALP_AA6G322600, AALP_AA6G283300, AALP_AA4G234700, AALP_AA2G110200, AALP_AA8G066700, AALP_AA8G294700, AALP_AA6G123700, AALP_AA1G222800, AALP_AA3G016200, AALP_AA8G282800, AALP_AA8G252800, AALP_AA8G270500, AALP_AA2G037500, AALP_AA5G071500, AALP_AA3G099800, AALP_AA7G232800, AALP_AA7G007600, AALP_AA7G171100, AALP_AA4G098500, AALP_AA8G055400, AALP_AA6G333100, AALP_AAs62473U000100,
AALP_AA7G220200, AALP_AA4G159700, AALP_AA1G029000, AALP_AAs62908U000100, AALP_AAs59333U000100, AALP_AA8G431700, AALP_AA4G216300, AALP_AA3G166600, AALP_AA7G030900, AALP_AAs39363U000100, AALP_AA8G108000, AALP_AA1G292800, AALP_AA7G041300, AALP_AA5G023600, AALP_AA3G345300, AALP_AA2G233800, AALP_AA1G016400, AALP_AA5G210500, AALP_AA8G419800, AALP_AA8G315100, AALP_AA8G384400, AALP_AA8G357700, AALP_AA5G026700, AALP_AA8G095300, AALP_AA5G173000,
AALP_AA6G244300, AALP_AA3G363100, AALP_AA1G303600, AALP_AA3G176300, AALP_AA8G187800, AALP_AA8G224200, AALP_AA2G037300, AALP_AA8G307000, AALP_AA8G127600, AALP_AA3G374400, AALP_AA1G346700, AALP_AA8G194600, AALP_AA5G151000, AALP_AA3G365800, AALP_AA7G069100, AALP_AA4G020800, AALP_AA6G006000, AALP_AA5G178700, AALP_AA5G182300, AALP_AA1G331700, AALP_AA7G235400, AALP_AA7G020500, AALP_AA5G212700, AALP_AA3G246800, AALP_AA2G156900,
AALP_AA5G009100, AALP_AA5G086100, AALP_AA4G239800, AALP_AA1G235700, AALP_AAs59619U000200, AALP_AA7G017300, AALP_AA5G035100, AALP_AA3G208100, AALP_AA3G188900, AALP_AA3G121400, AALP_AA4G260400, AALP_AA3G065500, AALP_AA8G002200, AALP_AA1G189200, AALP_AA1G162600, AALP_AA6G049800, AALP_AA3G141500, AALP_AA5G222200, AALP_AA2G103300, AALP_AA2G177400, AALP_AA7G123800, AALP_AA5G182400, AALP_AA8G116200, AALP_AA6G008900, AALP_AA4G025600,
AALP_AA4G179400, AALP_AA7G208900, AALP_AA8G277800, AALP_AA2G227200, AALP_AAs62312U000100, AALP_AAs70186U000100, AALP_AA2G107300, AALP_AA5G007300, AALP_AA4G248000, AALP_AA8G113700, AALP_AA7G113300, AALP_AA5G102700, AALP_AA2G079400, AALP_AA4G135500, AALP_AAs42226U000200, AALP_AAs68475U000100, AALP_AAs40850U000100, AALP_AA8G410300, AALP_AA6G064000, AALP_AA1G134300, AALP_AA2G118200, AALP_AA4G128000, AALP_AA1G146200, AALP_AA1G200000, AALP_AA5G065900,
AALP_AA6G161500, AALP_AA5G212800, AALP_AA3G065700, AALP_AA5G260200, AALP_AAs53550U000100, AALP_AAs68689U000100, AALP_AA4G090400, AALP_AA6G257000, AALP_AA1G059100, AALP_AA6G209700, AALP_AA5G174700, AALP_AA5G175500, AALP_AA6G086200, AALP_AAs55656U000100, AALP_AA8G319200, AALP_AA2G011600, AALP_AA2G073900, AALP_AA7G007500, AALP_AA5G051900, AALP_AA6G128200, AALP_AA1G116800, AALP_AA3G180200, AALP_AA8G361000, AALP_AAs62857U000100, AALP_AA7G079500,
AALP_AA1G281400, AALP_AA4G080800, AALP_AA6G064100, AALP_AA2G157600, AALP_AA6G107700, AALP_AA3G226600, AALP_AA2G094200, AALP_AA3G137900, AALP_AA2G197800, AALP_AA6G030500, AALP_AA3G133900, AALP_AA4G138200, AALP_AA8G513700, AALP_AA8G058300, AALP_AA3G161100, AALP_AA6G302700, AALP_AA6G254900, AALP_AA1G177700, AALP_AA1G276400, AALP_AA6G124300, AALP_AA8G354700, AALP_AA1G273400, AALP_AA4G091400, AALP_AA1G279200, AALP_AA3G144500,
AALP_AAs58848U000100, AALP_AA4G192700, AALP_AA2G154100, AALP_AA2G175000, AALP_AA4G013900, AALP_AAs53425U000200, AALP_AAs51720U000200, AALP_AA4G099800, AALP_AA7G022100, AALP_AA8G380900, AALP_AA1G192000, AALP_AAs68488U000900, AALP_AA8G254800, AALP_AA3G334700, AALP_AA7G119200, AALP_AA1G205900, AALP_AA7G091300, AALP_AA3G254600, AALP_AA6G013000, AALP_AA7G179800, AALP_AA4G090700, AALP_AA8G216000, AALP_AA3G310700, AALP_AA2G172200, AALP_AA8G174500,
AALP_AA4G243700, AALP_AA1G149300, AALP_AA1G271400, AALP_AA8G036300, AALP_AA3G144400, AALP_AA2G217900, AALP_AA3G102700, AALP_AA4G210200, AALP_AAs59427U000200, AALP_AA2G222700, AALP_AA3G195500, AALP_AA3G264200, AALP_AA1G319700, AALP_AA8G191000, AALP_AA6G195700, AALP_AA2G222000, AALP_AA8G087800, AALP_AA8G436500, AALP_AA6G200100, AALP_AA7G217900, AALP_AA6G204400, AALP_AA3G060200, AALP_AA6G022900, AALP_AAs56901U000400, AALP_AAs75054U000100,
AALP_AA7G181100, AALP_AA7G234300, AALP_AA7G162000, AALP_AAs74153U000300, AALP_AA2G203600, AALP_AA7G131500, AALP_AA3G230800, AALP_AA8G365000, AALP_AA2G236200, AALP_AA3G245700, AALP_AA1G162400, AALP_AA6G322000, AALP_AA1G233100, AALP_AA4G167300, AALP_AA4G116100, AALP_AA8G327300, AALP_AAs67670U000100, AALP_AA1G177600, AALP_AA5G216500, AALP_AA4G125000, AALP_AA5G061600, AALP_AA6G061300, AALP_AA4G223000, AALP_AAs69811U000100, AALP_AA6G094500,
AALP_AA5G023700, AALP_AA6G160900, AALP_AA3G343600, AALP_AA8G249600, AALP_AA8G427000, AALP_AA7G008900, AALP_AA5G224800, AALP_AAs74140U000100, AALP_AA2G215400, AALP_AA3G274000, AALP_AA4G126600, AALP_AA2G065300, AALP_AA1G057600, AALP_AA3G036800, AALP_AA1G247900, AALP_AA4G183500, AALP_AA8G330000, AALP_AA3G328200, AALP_AA5G113800, AALP_AA4G097900, AALP_AA7G020800, AALP_AA1G080200, AALP_AA8G007100, AALP_AA3G236900, AALP_AA1G112800,
AALP_AA1G088000, AALP_AA7G033200, AALP_AA8G428700, AALP_AA8G151000, AALP_AA5G149600, AALP_AA8G369000, AALP_AA8G505100, AALP_AA3G113500, COQ6, AALP_AA6G187100, AALP_AA5G021200, AALP_AA2G254100, AALP_AA8G265900, AALP_AA4G227900, AALP_AA8G183300, AALP_AA1G067300, AALP_AA7G030300, AALP_AA1G318800, AALP_AAs73017U000100, AALP_AA8G464200, AALP_AA3G109600, AALP_AA3G283600, AALP_AA5G042900, AALP_AA8G097700, AALP_AAs68745U000500,
AALP_AA3G310200, AALP_AA8G336900, AALP_AA1G001000, AALP_AA6G216400, AALP_AA4G212100, AALP_AA2G164400, AALP_AA8G293200, AALP_AA1G221500, AALP_AA8G146800, AALP_AA4G051700, AALP_AA5G007400, AALP_AA4G075900, AALP_AA1G111900, AALP_AA3G223200, AALP_AA1G133800, AALP_AA8G052500, AALP_AA6G108300, AALP_AA8G470900, AALP_AA8G248200, AALP_AA3G374300, AALP_AA3G235700, AALP_AA8G300000, AALP_AA8G306900, AALP_AA4G010600, AALP_AA3G333900,
AALP_AA1G295500, AALP_AA6G155700, AALP_AA8G121200, AALP_AA8G156200, AALP_AA1G193000, AALP_AA5G287500, AALP_AA8G331800, AALP_AA5G106800, AALP_AA2G242700, AALP_AA6G003400, AALP_AA3G154400, AALP_AA3G102300, AALP_AA2G225800, AALP_AA3G331000, AALP_AA8G340000, AALP_AA8G299500, AALP_AA2G176500, AALP_AA2G104300, AALP_AA1G018000, AALP_AA1G000200, AALP_AA5G123500, AALP_AA4G104000, AALP_AA6G322200, AALP_AA2G176900, AALP_AA3G006900,
AALP_AA3G029900, AALP_AA2G221800, PFK, AALP_AA1G313700, AALP_AA6G056300, AALP_AA2G032900, AALP_AA4G209000, AALP_AAs57907U000200, AALP_AAs68488U000700, AALP_AA8G407100, AALP_AA6G143500, AALP_AA2G140000, AALP_AA8G354400, AALP_AA8G017100, AALP_AA8G223800, AALP_AA7G132300, AALP_AA7G203600, AALP_AA3G305900, AALP_AA1G310900, AALP_AAs74839U000600, AALP_AA5G075700, AALP_AA3G329900, AALP_AA8G142800, AALP_AA1G108300, AALP_AA3G065600,
AALP_AA4G010800, AALP_AA6G146800, AALP_AA1G319800, AALP_AA8G433800, AALP_AA8G298400, AALP_AA8G404300, AALP_AA6G312700, AALP_AAs42697U000700, AALP_AA8G267500, AALP_AA5G187800, AALP_AA7G235300, AALP_AA6G310400, AALP_AA3G314500, AALP_AA3G350700, AALP_AA8G432500, AALP_AA4G120200, AALP_AA1G301700, AALP_AA7G180700, AALP_AA6G320500, AALP_AA5G275100, AALP_AA3G363000, AALP_AA7G206800, AALP_AA4G081800, AALP_AAs62020U000100, AALP_AAs48002U000300,
AALP_AAs65349U000100, AALP_AA1G338200, AALP_AAs67745U000400, AALP_AA8G022500, AALP_AA5G154700, AALP_AA8G035600, AALP_AA8G236000, AALP_AA6G143000, AALP_AA6G029000, AALP_AA6G238400, AALP_AA7G012100, AALP_AA6G022500, AALP_AA5G045400, AALP_AA4G081200, AALP_AA6G357600, AALP_AA1G275200, AALP_AAs57541U000200, AALP_AAs60089U000500, AALP_AA1G078600, AALP_AA6G020300, AALP_AA1G343200, AALP_AA1G220700, AALP_AA4G026500, AALP_AA7G024600, AALP_AA2G023000,
AALP_AAs60231U000200, AALP_AA7G195100, AALP_AA8G326400, AALP_AA6G290500, AALP_AA6G319300, AALP_AA1G002200, AALP_AA3G208900, AALP_AA8G267300, AALP_AA5G038100, AALP_AA5G210100, AALP_AA5G093900, AALP_AA5G262000, AALP_AA7G091600, AALP_AA7G258700, AALP_AA5G106900, AALP_AA1G128900, AALP_AA8G458100, AALP_AA3G291500, AALP_AA1G157300, AALP_AA4G174200, AALP_AA7G232400, AALP_AA7G181000, AALP_AA5G016300, AALP_AA4G151200, AALP_AA8G013700,
AALP_AA5G155900, AALP_AA2G027600, AALP_AA2G081800, AALP_AA5G116900, AALP_AA8G094200, AALP_AA5G107500, AALP_AAs48387U000400, AALP_AAs68044U000100, AALP_AA2G195300, AALP_AA1G146700, AALP_AA8G183800, AALP_AA4G092500, AALP_AA7G127900, AALP_AA2G141800, AALP_AAs49591U000100, AALP_AA4G108100, AALP_AA7G168200, AALP_AA1G232500, AALP_AAs52765U000100, AALP_AA8G248900, AALP_AA6G112100, AALP_AA8G186600, AALP_AA2G244000, AALP_AA8G263900, AALP_AA7G068100,
AALP_AA7G140800, AALP_AA3G180400, AALP_AA5G131900, AALP_AA3G233000, AALP_AA8G404500, AALP_AAs42539U000100, AALP_AA3G185500, AALP_AAs41246U000200, AALP_AA1G045300, AALP_AA5G019100, AALP_AA3G032400, AALP_AA8G295000, AALP_AA4G143600, AALP_AA6G206100, AALP_AA2G136500, AALP_AA2G044000, AALP_AAs72696U000100, AALP_AA6G313200, AALP_AA3G081600, AALP_AAs60866U000200, AALP_AA3G162100, AALP_AA2G114800, AALP_AA7G054000, AALP_AA8G247100, AALP_AAs42859U000100,
AALP_AA7G133000, AALP_AA4G027100, AALP_AA8G126500, AALP_AA4G217800, AALP_AA2G180900, AALP_AA6G166300, AALP_AA6G107000, AALP_AA8G301700, AALP_AA6G155600, AALP_AA3G276600, AALP_AA5G103600, AALP_AA4G262700, AALP_AA8G514700, AALP_AA8G396500, AALP_AA5G227100, AALP_AA8G305600, AALP_AA5G122500, AALP_AA2G100900, AALP_AA3G165400, AALP_AA8G446000, AALP_AAs53505U000200, AALP_AA3G032100, AALP_AA5G126500, AALP_AA7G168100, MED11,
AALP_AA1G019300, AALP_AA5G236400, AALP_AA7G210700, AALP_AA6G111100, AALP_AA7G106400, AALP_AA5G200000, AALP_AAs42719U000100, AALP_AA5G128200, AALP_AA3G290800, AALP_AA2G125900
